Organism: Mariniphaga anaerophila. Proteins placed by automatic annotation (unreviewed entries).

Sub-pathway: (R)-pantoate from 3-methyl-2-oxobutanoate
Step 1 of 2: 3-methyl-2-oxobutanoate hydroxymethyltransferase (EC 2.1.2.11). Genes: panB (SAMN05444274_10879, A0A1M5E4K2)
  (6R)-5,10-methylene-5,6,7,8-tetrahydrofolate + 3-methyl-2-oxobutanoate + H2O = 2-dehydropantoate + (6S)-5,6,7,8-tetrahydrofolate [RHEA:11824]
Step 2 of 2: 2-dehydropantoate 2-reductase (EC 1.1.1.169). Genes: SAMN05444274_11816 (A0A1M5G9K7)
  (R)-pantoate + NADP(+) = 2-dehydropantoate + NADPH + H(+) [RHEA:16233]

Sub-pathway: beta-alanine from L-aspartate
Step 1 of 1: aspartate 1-decarboxylase (EC 4.1.1.11). Genes: panD (SAMN05444274_106113, A0A1M5CGI8)
  L-aspartate + H(+) = beta-alanine + CO2 [RHEA:19497]

Sub-pathway: (R)-pantothenate from (R)-pantoate and beta-alanine
Step 1 of 1: pantoate--beta-alanine ligase (AMP-forming) (EC 6.3.2.1). Genes: panC (SAMN05444274_106114, A0A1M5CGD3)
  (R)-pantoate + beta-alanine + ATP = (R)-pantothenate + AMP + diphosphate + H(+) [RHEA:10912]

Pathway: (R)-pantothenate biosynthesis (cofactor biosynthesis) in Mariniphaga anaerophila.
